Organism: Streptomyces boncukensis. Proteins placed by automatic annotation (unreviewed entries).

Sub-pathway: L-cysteine from L-homocysteine and L-serine
Step 1 of 2: cystathionine beta-synthase (EC 4.2.1.22). Genes: G5C65_21720 (A0A6G4X248)
  L-homocysteine + L-serine = L,L-cystathionine + H2O [RHEA:10112]

Pathway: L-cysteine biosynthesis (amino-acid biosynthesis) in Streptomyces boncukensis.
